MapMan bin: Lipid metabolism > lipid degradation > triacylglycerol lipase activities
Species: Davidia involucrata
Database: MapMan bin assignment (PLAZA 5.0)
Identifier: 5.7.1
Parent bin: Lipid metabolism > lipid degradation
Child terms with annotated genes: Lipid metabolism > lipid degradation > triacylglycerol lipase activities > monoacylglycerol lipase (8); Lipid metabolism > lipid degradation > triacylglycerol lipase activities > diacyl-/triacylglycerol lipase activities (14)

Lipid metabolism > lipid degradation > triacylglycerol lipase activities > monoacylglycerol lipase (8):
- Dinv33945
- Dinv19689
- Dinv33054
- Dinv31401
- Dinv25951
- Dinv21079
- Dinv39783
- Dinv19688

Lipid metabolism > lipid degradation > triacylglycerol lipase activities > diacyl-/triacylglycerol lipase activities (14):
- Dinv04148
- Dinv08710
- Dinv15768
- Dinv18479
- Dinv19356
- Dinv20372
- Dinv25669
- Dinv29989
- Dinv29990
- Dinv33351
- Dinv35949
- Dinv39305
- Dinv39760
- Dinv39841
